beta-Alanine metabolism - Danaus plexippus (monarch butterfly)
KEGG pathway dpl00410
Organism: Danaus plexippus (monarch butterfly) (Eukaryotes > Animals > Insects > Lepidoptera)
Projected from a reference pathway through KEGG orthologs, so not all of it need apply to this organism.
Class: Metabolism > Metabolism of other amino acids

## Malonate semialdehyde pathway, propanoyl-CoA => acetyl-CoA (module M00013, complete in this genome)
1) Propanoyl-CoA <=> Propenoyl-CoA. Electron-transferring flavoprotein + Propanoyl-CoA <=> Reduced electron-transferring flavoprotein + Propenoyl-CoA (R04432, EC 1.3.8.1). Catalysed by butyryl-CoA dehydrogenase: KGM_212770. Alternatively: Propanoyl-CoA + Oxygen <=> Propenoyl-CoA + Hydrogen peroxide (R12356, EC 1.3.3.6). Catalysed by acyl-CoA oxidase: KGM_201419, KGM_201421, KGM_201422, KGM_201423, KGM_209597, KGM_209624.
2) Propenoyl-CoA <=> 3-Hydroxypropionyl-CoA. 3-Hydroxypropionyl-CoA <=> Propenoyl-CoA + H2O (R03045, EC 4.2.1.17). Catalysed by enoyl-CoA hydratase: KGM_200362; enoyl-CoA hydratase / long-chain 3-hydroxyacyl-CoA dehydrogenase: KGM_211087.
3) 3-Hydroxypropionyl-CoA <=> 3-Hydroxypropanoate. 3-Hydroxypropanoate + CoA <=> 3-Hydroxypropionyl-CoA + H2O (R03158, EC 3.1.2.4). Catalysed by 3-hydroxyisobutyryl-CoA hydrolase: KGM_210242.
4) 3-Hydroxypropanoate <=> 3-Oxopropanoate. 3-Hydroxypropanoate + NAD+ <=> 3-Oxopropanoate + NADH + H+ (R01608, EC 1.1.1.59). Catalysed by 3-hydroxyisobutyrate/3-hydroxypropionate dehydrogenase: KGM_210828.
5) 3-Oxopropanoate => Acetyl-CoA. 3-Oxopropanoate + CoA + NAD+ <=> Acetyl-CoA + CO2 + NADH + H+ (R00705, EC 1.2.1.18, 1.2.1.27). Catalysed by malonate-semialdehyde dehydrogenase (acetylating) / methylmalonate-semialdehyde dehydrogenase: KGM_206635. Alternatively: 3-Oxopropanoate + CoA + NADP+ <=> Acetyl-CoA + CO2 + NADPH + H+ (R00706, EC 1.2.1.18). Catalysed by malonate-semialdehyde dehydrogenase (acetylating) / methylmalonate-semialdehyde dehydrogenase: KGM_206635.

## Pyrimidine degradation, uracil => beta-alanine, thymine => 3-aminoisobutanoate (module M00046, complete in this genome)
1) Uracil <=> 5,6-Dihydrouracil. 5,6-Dihydrouracil + NADP+ <=> Uracil + NADPH + H+ (R00978, EC 1.3.1.2). Catalysed by dihydropyrimidine dehydrogenase (NADP+): KGM_210796.
2) 5,6-Dihydrouracil <=> 3-Ureidopropionate. 5,6-Dihydrouracil + H2O <=> 3-Ureidopropionate (R02269, EC 3.5.2.2). Catalysed by dihydropyrimidinase: KGM_208592A, KGM_208592B.
3) 3-Ureidopropionate <=> beta-Alanine. 3-Ureidopropionate + H2O <=> beta-Alanine + CO2 + Ammonia (R00905, EC 3.5.1.6). Catalysed by beta-ureidopropionase: KGM_201074, KGM_201086A, KGM_204588.
4) New starting compound: Thymine => (R)-5,6-Dihydrothymine. (R)-5,6-Dihydrothymine + NADP+ <=> Thymine + NADPH + H+ (R01415, EC 1.3.1.2). Catalysed by dihydropyrimidine dehydrogenase (NADP+): KGM_210796.
5) (R)-5,6-Dihydrothymine => (R)-3-Ureidoisobutyrate. (R)-5,6-Dihydrothymine + H2O <=> (R)-3-Ureidoisobutyrate (R03055, EC 3.5.2.2). Catalysed by dihydropyrimidinase: KGM_208592A, KGM_208592B.
6) (R)-3-Ureidoisobutyrate => (R)-3-Amino-2-methylpropanoate. (R)-3-Ureidoisobutyrate + H2O <=> (R)-3-Amino-2-methylpropanoate + CO2 + Ammonia (R04666, EC 3.5.1.6). Catalysed by beta-ureidopropionase: KGM_201074, KGM_201086A, KGM_204588.

## Further reactions
- beta-Alanine <=> 3-Oxopropanoate. beta-Alanine + 2-Oxoglutarate <=> 3-Oxopropanoate + L-Glutamate (R00908, EC 2.6.1.19). Catalysed by 4-aminobutyrate aminotransferase / (S)-3-amino-2-methylpropionate transaminase: KGM_206096.
- Carnosine => beta-Alanine + L-Histidine. Carnosine + H2O <=> beta-Alanine + L-Histidine (R01166, EC 3.4.13.18). Catalysed by cytosolic nonspecific dipeptidase: KGM_204431.
- L-Aspartate => beta-Alanine. L-Aspartate <=> beta-Alanine + CO2 (R00489, EC 4.1.1.11, 4.1.1.15). Catalysed by glutamate decarboxylase: KGM_214557A; sulfinoalanine decarboxylase / aspartate 1-decarboxylase: KGM_207306, KGM_208187.
- Spermine => Spermidine + 3-Aminopropanal. Spermine + Oxygen + H2O <=> Spermidine + 3-Aminopropanal + Hydrogen peroxide (R09076, EC 1.5.3.16). Catalysed by spermine oxidase: KGM_203221, KGM_204602B, KGM_213292.
- 3-Aminopropanal => beta-Alanine. 3-Aminopropanal + NAD+ + H2O <=> beta-Alanine + NADH + H+ (R00904, EC 1.2.1.3). Catalysed by aldehyde dehydrogenase (NAD+): KGM_201994A, KGM_201994B, KGM_208887, KGM_215931B; aldehyde dehydrogenase family 7 member A1: KGM_212105.
- 4-Aminobutyraldehyde => 4-Aminobutanoate. 4-Aminobutyraldehyde + NAD+ + H2O <=> 4-Aminobutanoate + NADH + H+ (R02549, EC 1.2.1.3). Catalysed by aldehyde dehydrogenase (NAD+): KGM_201994A, KGM_201994B, KGM_208887, KGM_215931B; aldehyde dehydrogenase family 7 member A1: KGM_212105.

## Compounds on the reference map, across all species
Acetyl-CoA; L-Aspartate; Malonyl-CoA; beta-Alanine; Propanoyl-CoA; Uracil; L-Histidine; 3-Oxopropanoate; Spermidine; 4-Aminobutanoate; Malonate; Carnosine; 5,6-Dihydrouracil; 4-Aminobutyraldehyde; Spermine; Propynoate; Pantothenate; Propenoyl-CoA; 1,3-Diaminopropane; 3-Hydroxypropanoate; N-Acetyl-beta-alanine; beta-Alanyl-N(pi)-methyl-L-histidine; beta-Alanyl-CoA; 3-Ureidopropionate; D-4'-Phosphopantothenate; Quinolinate; beta-Alanyl-L-arginine; beta-Alanyl-L-lysine; 3-Aminopropanal; 3-Hydroxypropionyl-CoA; beta-Nitropropanoate; 3-Aminopropiononitrile

## Modules complete in this genome
- Pyrimidine degradation, uracil => beta-alanine, thymine => 3-aminoisobutanoate (M00046)
- Malonate semialdehyde pathway, propanoyl-CoA => acetyl-CoA (M00013)

## Related pathways
- Fatty acid biosynthesis; Pyrimidine metabolism; Alanine, aspartate and glutamate metabolism; Arginine and proline metabolism; Propanoate metabolism; Pantothenate and CoA biosynthesis
